Multi-process regulation > phosphatidylinositol and inositol phosphate system > degradation > inositol-polyphosphate 1-phosphatase (SAL)
Cardamine hirsuta, MapMan bin assignment (PLAZA 5.0)

Identifier: 27.5.2.3
Parent bin: Multi-process regulation > phosphatidylinositol and inositol phosphate system > degradation

Genes assigned to this bin (4):
CARHR277900, CARHR204120, CARHR277910, CARHR277920
